Organism: Chenopodium quinoa
Source: MapMan bin assignment (MapMan store resource 546)

Ferric-citrate complex transporter (4):
aur62000117-ra aur62009384-ra aur62019297-ra aur62023065-ra

Iron transporter (4):
aur62004286-ra aur62012750-ra aur62021908-ra aur62033371-ra

Iron transporter (2):
aur62039084-ra, aur62010302-ra

Cation transporter (6):
aur62024545-ra aur62003953-ra aur62038787-ra aur62037446-ra aur62038266-ra aur62038780-ra

Molybdate transporter (1):
aur62003811-ra

Iron cation transporter (2):
aur62006741-ra, aur62000385-ra

Chelator nicotianamine transporter (6):
aur62002955-ra, aur62005359-ra, aur62007760-ra, aur62010006-ra, aur62012995-ra, aur62014014-ra

Iron/zinc cation transporter (3):
aur62033191-ra, aur62033190-ra, aur62043263-ra

Manganese cation transporter (8):
aur62000038-ra, aur62012004-ra, aur62015335-ra, aur62019208-ra, aur62022527-ra, aur62035956-ra, aur62036868-ra, aur62044375-ra

Copper transporter (7):
aur62001720-ra aur62020059-ra aur62020063-ra aur62020064-ra aur62025257-ra aur62028262-ra aur62029441-ra

Zinc cation transporter (6):
aur62012025-ra, aur62004563-ra, aur62028128-ra, aur62005935-ra, aur62015362-ra, aur62005932-ra

Mitochondrial iron cation transporter (4):
aur62013522-ra, aur62035553-ra, aur62006073-ra, aur62026753-ra

Ferric cation-chelator transporter (15):
aur62027467-ra, aur62007049-ra, aur62035588-ra, aur62037525-ra, aur62035587-ra, aur62007048-ra, aur62031235-ra, aur62004730-ra, aur62027466-ra, aur62019913-ra, aur62006041-ra, aur62019912-ra, aur62029420-ra, aur62006040-ra, aur62003421-ra

Cation transporter (2):
aur62006302-ra, aur62026347-ra

MapMan bin: Nutrient uptake > transition metal homeostasis > transport
Identifier: 25.4.4
Parent bin: Nutrient uptake > transition metal homeostasis
Child terms with annotated genes: Nutrient uptake > transition metal homeostasis > transport > ferric-citrate complex transporter (FRD) (4); Nutrient uptake > transition metal homeostasis > transport > iron transporter (VIT) (4); Nutrient uptake > transition metal homeostasis > transport > iron transporter (PIC) (2); Nutrient uptake > transition metal homeostasis > transport > metal cation transporter (NRAMP) (6); Nutrient uptake > transition metal homeostasis > transport > molybdate transporter (MOT) (1); Nutrient uptake > transition metal homeostasis > transport > iron cation transporter (MAR1) (2); Nutrient uptake > transition metal homeostasis > transport > metal chelator nicotianamine transporter (TCR) (6); Nutrient uptake > transition metal homeostasis > transport > iron/zinc cation transporter (Fe/Zn-CDF) (3); Nutrient uptake > transition metal homeostasis > transport > manganese cation transporter (Mn-CDF) (8); Nutrient uptake > transition metal homeostasis > transport > copper transporter (COPT) (7); Nutrient uptake > transition metal homeostasis > transport > zinc cation transporter (Zn-CDF) (6); Nutrient uptake > transition metal homeostasis > transport > mitochondrial iron cation transporter (MFL) (4); Nutrient uptake > transition metal homeostasis > transport > ferric cation-chelator transporter (YSL) (15); Nutrient uptake > transition metal homeostasis > transport > transition metal cation transporter (IREG) (2)
